Organism: Suhomyces tanzawaensis NRRL Y-17324. Proteins placed by automatic annotation (unreviewed entries).

Sub-pathway: 4-aminobenzoate from chorismate
Step 1 of 2: aminodeoxychorismate synthase (EC 2.6.1.85). Genes: CANTADRAFT_26108 (A0A1E4SHR3)
  chorismate + L-glutamine = 4-amino-4-deoxychorismate + L-glutamate [RHEA:11672]

Sub-pathway: 7,8-dihydrofolate from 2-amino-4-hydroxy-6-hydroxymethyl-7,8-dihydropteridine diphosphate and 4-aminobenzoate
Step 1 of 2: dihydropteroate synthase (EC 2.5.1.15); 2-amino-4-hydroxy-6-hydroxymethyldihydropteridine diphosphokinase (EC 2.7.6.3). Genes: CANTADRAFT_19245 (A0A1E4SQD5)
  (7,8-dihydropterin-6-yl)methyl diphosphate + 4-aminobenzoate = 7,8-dihydropteroate + diphosphate [RHEA:19949]
  6-hydroxymethyl-7,8-dihydropterin + ATP = (7,8-dihydropterin-6-yl)methyl diphosphate + AMP + H(+) [RHEA:11412]

Not placed at a step:
Other members. Genes: CANTADRAFT_47755 (A0A1E4SM50)

Pathway: tetrahydrofolate biosynthesis (cofactor biosynthesis) in Suhomyces tanzawaensis NRRL Y-17324.
